Organism: Physcomitrium patens
Source: MapMan bin assignment (MapMan store resource 542)

Receptor complex (11):
pp3c12_23570v3.1, pp3c18_18060v3.1, pp3c19_3220v3.1, pp3c20_8180v3.1, pp3c21_6940v3.1, pp3c22_7510v3.1, pp3c23_15650v3.1, pp3c26_3790v3.1, pp3c3_36680v3.1, pp3c8_19420v3.1, pp3c8_3330v3.1

Protein phosphatase (6):
pp3c10_6900v3.1, pp3c1_18520v3.1, pp3c1_18530v3.1, pp3c2_17370v3.1, pp3c5_1890v3.1, pp3c6_29530v3.1

Transcription factor (4):
pp3c20_1120v3.1, pp3c23_21930v3.1, pp3c6_22390v3.1, pp3c5_4880v3.1

MapMan bin: Phytohormone action > brassinosteroid > perception and signal transduction
Identifier: 11.3.2
Parent bin: Phytohormone action > brassinosteroid
Child terms with annotated genes: Phytohormone action > brassinosteroid > perception and signal transduction > receptor complex (11); Phytohormone action > brassinosteroid > perception and signal transduction > protein phosphatase (BSU/BSL) (6); Phytohormone action > brassinosteroid > perception and signal transduction > transcription factor (BES/BZR) (4)
